A KEGG organism pathway
Organism: Mustela lutreola (European mink) (Eukaryotes > Animals > Mammals > Carnivora)
Derived from the reference map by orthology, which does not show that the pathway is active here.

## Interactions and regulation (reference wiring, genes placed by orthology)
  3',5'-Cyclic AMP activates RAPGEF2 and PRKACB/PRKACA.
  RAPGEF2 activates HRAS group (HRAS, KRAS, NRAS, RRAS, RRAS2, MRAS, 131810524 [NRAS]).
  HRAS group activates BRAF, RAF1 and ARAF.
  HRAS group is linked to MAP3K1 (relation type not given).
  ARAF activates MAP2K1 and MAP2K2 by phosphorylation.
  MAP2K2 phosphorylates MAPK1/MAPK3.
  MAPK1/MAPK3 binds LAMTOR3.
  MAPK1/MAPK3 phosphorylates MAPT, STMN1, PLA2G4A group (PLA2G4A, PLA2G4B, PLA2G4E, PLA2G4D, PLA2G4F), MKNK1/MKNK2, RPS6KA1 group (RPS6KA1, RPS6KA6, RPS6KA3, RPS6KA2), ELK1, ELK4 and the complex of MYC + MAX.
  LAMTOR3 binds MAP2K1 and MAP2K2.
  MAP2K1 phosphorylates MAPK1/MAPK3.
  RPS6KA1 group phosphorylates ATF4/131818296 [ATF4].
  MKNK1/MKNK2 phosphorylates ATF4/131818296 [ATF4].
  RAF1 phosphorylates MAP2K1 and MAP2K2.
  BRAF phosphorylates MAP2K1 and MAP2K2.
  MAP3K1 phosphorylates CHUK/IKBKB/IKBKG, MAP2K4, MAP2K1 and MAP2K2.
  CHUK/IKBKB/IKBKG acts indirectly on NFKB1 group (NFKB1, NFKB2, RELA, RELB).
  MAP2K4 binds MAPK8IP3, CRKL/CRK, FLNA and ARRB2/ARRB1.
  MAP2K4 phosphorylates MAPK8/MAPK10/MAPK9.
  MAPK8IP3 binds MAP3K1.
  MAPK8/MAPK10/MAPK9 binds MAPK8IP3 and CRKL/CRK.
  MAPK8/MAPK10/MAPK9 phosphorylates JUN/FOS, JUND, ELK1 and TP53.
  MAPK8/MAPK10/MAPK9 inhibits NFATC1 and NFATC3/131838931 [NFATC3] by phosphorylation.
  PRKACB/PRKACA phosphorylates RAP1A/RAP1B.
  RAP1A/RAP1B activates BRAF.
  Diacylglycerol activates PRKCA/PRKCB/PRKCG and PRKACB/PRKACA.
  PRKCA/PRKCB/PRKCG phosphorylates HRAS group and RAF1.
  CACNA1A group (CACNA1A, CACNA1B, CACNA1C, CACNA1D, CACNA1E, CACNA1F, CACNA1G, CACNA1H, CACNA1I, CACNA1S, CACNA2D1, CACNA2D2, CACNA2D3, CACNA2D4, CACNB1, CACNB2, CACNB3, CACNB4, CACNG1, CACNG2, CACNG3, CACNG4, CACNG5, CACNG6, CACNG7, CACNG8) is linked to RASGRF1/RASGRF2 and RASGRP1 group (RASGRP1, RASGRP2, RASGRP3, RASGRP4) via Calcium cation.
  RASGRP1 group activates HRAS group.
  RASGRF1/RASGRF2 activates HRAS group.
  EGF group (EGF, TGFA, EREG, AREG, FGF1, FGF2, FGF9, FGF5, FGF20, FGF16, FGF4, FGF3, FGF22, FGF8, FGF10, FGF18, FGF17, FGF7, FGF6, FGF19, FGF21, FGF23, NGF, BDNF, NTF3, NTF4, INS, IGF1, IGF2, PDGFA, PDGFB, PDGFC, PDGFD, CSF1, KITLG, FLT3LG, VEGFA, VEGFB, PGF, VEGFC, VEGFD, HGF, ANGPT1, ANGPT2, ANGPT4, EFNA4, EFNA3, EFNA1, EFNA2, EFNA5, GDNF, NRTN, ARTN, PSPN) activates EGFR group (EGFR, ERBB2, ERBB3, ERBB4, FGFR1, FGFR2, FGFR3, FGFR4, NGFR, NTRK1, NTRK2, INSR, IGF1R, PDGFRA, PDGFRB, CSF1R, KIT, FLT3, FLT1, FLT4, KDR, MET, TEK, EPHA2, RET).
  GNA12/GNG14/131838003 [GNG12] activates RASA2.
  RASA2 inhibits HRAS group.
  SOS2/SOS1 binds GRB2.
  SOS2/SOS1 activates HRAS group.
  GRB2 binds EGFR group.
  NF1 inhibits HRAS group.
  RASA1 inhibits HRAS group.
  PTPRR group (PTPRR, PTPN5, PTPN7, DUSP3) inhibits MAPK1/MAPK3 by dephosphorylation.
  DUSP1 group (DUSP1, DUSP8, DUSP4, DUSP7, DUSP5, DUSP16, DUSP2, DUSP6, DUSP9, DUSP10) inhibits MAPK1/MAPK3 by dephosphorylation.
  HSPA8 group (HSPA8, 131832001 [HSPA1_6_8], 131833881 [HSPA1_6_8], 131834338 [HSPA1_6_8], 131834339 [HSPA1_6_8], 131834340 [HSPA1_6_8]) inhibits MAPK8/MAPK10/MAPK9.
  PPP3CB group (PPP3CB, PPP3CA, PPP3CC, PPP3R2) dephosphorylates NFATC1 and NFATC3/131838931 [NFATC3].
  The complex of SRF + ELK4 + ELK1 induces expression of FOS.
  SRF binds ELK1 and ELK4.
  RAC1 group (RAC1, CDC42, RAC2, RAC3, 131810066 [CDC42], 131811594 [CDC42], 131833155 [CDC42]) activates MAP3K1 and PAK1/PAK2.
  PAK1/PAK2 phosphorylates MAP3K2/MAP3K3.
  MAP4K4 phosphorylates MAP3K1.
  MAP4K3 phosphorylates MAP3K1.
  MAP3K9/MAP3K10/MAP3K21 phosphorylates MAP2K7.
  MAP2K7 binds MAPK8IP3.
  MAP2K7 phosphorylates MAPK8/MAPK10/MAPK9.
  MAP3K8 phosphorylates MAP3K14, CHUK/IKBKB/IKBKG, MAP2K1 and MAP2K2.
  MAP3K14 acts indirectly on NFKB1 group.
  MAP3K14 phosphorylates CHUK/IKBKB/IKBKG.
  PPM1A inhibits MAP2K3, MAP2K6, MAP2K7 and MAP2K4 by dephosphorylation.
  MAP2K6 phosphorylates MAPK13 group (MAPK13, MAPK14, MAPK12, MAPK11).
  MAPK13 group phosphorylates ATF2, ELK1, TP53, ELK4, DDIT3, MAX, MEF2C, MAPKAPK5, MAPKAPK2/MAPKAPK3, RPS6KA5/RPS6KA4 and CDC25B.
  RPS6KA5/RPS6KA4 phosphorylates ATF4/131818296 [ATF4].
  MAPKAPK2/MAPKAPK3 phosphorylates HSPB1 and ATF4/131818296 [ATF4].
  MAPKAPK5 phosphorylates HSPB1.
  MAP2K3 phosphorylates MAPK13 group.
  MAPK8IP1/MAPK8IP2 binds MAPK8/MAPK10/MAPK9, MAP2K7, MAP3K11 and MAP4K1.
  MAP4K1 phosphorylates MAP3K11.
  MAP3K11 binds MAPK8IP3.
  MAP3K11 phosphorylates MAP2K7.
  DUSP8 group (DUSP8, DUSP4, DUSP7, DUSP5, DUSP16, DUSP2, DUSP9, DUSP10) inhibits MAPK8/MAPK10/MAPK9 and MAPK13 group by dephosphorylation.
  MECOM inhibits MAPK8/MAPK10/MAPK9.
  TNF activates TNFRSF1A.
  TNFRSF1A is linked to TRADD (relation type not given).
  TRADD activates TRAF2.
  TRADD indirectly activates CASP3.
  CASP3 activates STK4/STK3, PAK1/PAK2 and MAP3K1.
  TRAF2 activates MAP4K2, MAP3K5, MAP3K1 and TAB1.
  TAB1 activates MAP3K7.
  MAP3K7 phosphorylates MAP3K14, CHUK/IKBKB/IKBKG, MAP2K3, MAP2K6 and NLK.
  MAP3K5 phosphorylates MAP2K3 and MAP2K6.
  IL1A/IL1B activates IL1R1/IL1RAP.
  IL1R1/IL1RAP activates MYD88.
  MYD88 activates IRAK1/IRAK4.
  IRAK1/IRAK4 indirectly activates TRAF6.
  TRAF6 binds TAB1.
  FASLG activates FAS.
  FAS activates DAXX.
  DAXX activates MAP3K5.
  TGFB1/TGFB2/TGFB3 activates TGFBR2/TGFBR1.
  TGFBR2/TGFBR1 activates DAXX.
  Lipopolysaccharide activates CD14.
  CD14 acts indirectly on TAB1.
  MAP3K12/MAP3K13 phosphorylates MAP2K7.
  MAP3K20 phosphorylates MAP2K7.
  MAP3K6 phosphorylates MAP2K3 and MAP2K6.
  AKT3/AKT2/AKT1 inhibits MAP3K5 and MAP2K4 by phosphorylation.
  PTPRR group inhibits MAPK8/MAPK10/MAPK9 and MAPK13 group by dephosphorylation.
  GADD45A/GADD45G/GADD45B activates MAP3K4.
  MAP3K4 activates MAP2K3 and MAP2K6 by phosphorylation.
  TAB2 binds TRAF6.
  TAB2 activates MAP3K7.
  ECSIT binds TRAF6.
  TAOK3/TAOK1/TAOK2 activates MAP2K3 and MAP2K6 by phosphorylation.
  PPM1B inhibits MAP3K7 by dephosphorylation.
  PPP5C inhibits MAP3K5 by dephosphorylation.
  MAP2K5 phosphorylates MAPK7.
  MAPK7 phosphorylates NR4A1.

## Genes
  STK4 (131807582): serine/threonine-protein kinase 4 isoform X1 [K04411]
  ANGPT4 (131807915): angiopoietin-4 isoform X1 [K05467]
  CDC25B (131807994): M-phase inducer phosphatase 2 [K05866; EC 3.1.3.48]
  IL1R1 (131808468): interleukin-1 receptor type 1 isoform X1 [K04386]
  MAP4K4 (131808471): mitogen-activated protein kinase kinase kinase kinase 4 isoform X1 [K04407; EC 2.7.11.1]
  PPM1B (131808527): protein phosphatase 1B isoform X1 [K04461; EC 3.1.3.16]
  PRKACB (131808844): cAMP-dependent protein kinase catalytic subunit beta isoform X1 [K04345; EC 2.7.11.11]
  CDC42 (131808912): cell division control protein 42 homolog isoform X1 [K04393]
  MKNK1 (131808925): MAP kinase-interacting serine/threonine-protein kinase 1 isoform X1 [K04372; EC 2.7.11.1]
  JUN (131809019): transcription factor Jun [K04448]
  RPS6KA1 (131809073): ribosomal protein S6 kinase alpha-1 isoform X1 [K04373; EC 2.7.11.1]
  MAP3K6 (131809352): mitogen-activated protein kinase kinase kinase 6 [K04425; EC 2.7.11.25]
  EPHA2 (131809364): ephrin type-A receptor 2 [K05103; EC 2.7.10.1]
  CSF1 (131809395): macrophage colony-stimulating factor 1 isoform X1 [K05453]
  RRAS2 (131809574): ras-related protein R-Ras2 isoform X1 [K07830]
  ARTN (131809657): artemin [K25415]
  GADD45A (131809793): growth arrest and DNA damage-inducible protein GADD45 alpha [K04402]
  STMN1 (131809802): stathmin [K04381]
  NGF (131810037): beta-nerve growth factor [K02582]
  131810066: cell division control protein 42 homolog [K04393]
  RAP1A (131810068): ras-related protein Rap-1A [K04353]
  PTPN5 (131810284): tyrosine-protein phosphatase non-receptor type 5 isoform X1 [K18018; EC 3.1.3.48]
  NRAS (131810307): GTPase NRas isoform X1 [K07828]
  131810524: LOW QUALITY PROTEIN: GTPase NRas-like [K07828]
  BDNF (131810728): LOW QUALITY PROTEIN: brain-derived neurotrophic factor [K04355]
  NFATC1 (131810821): nuclear factor of activated T-cells, cytoplasmic 1 isoform X1 [K04446]
  CRKL (131811098): crk-like protein [K04438]
  TRAF6 (131811444): TNF receptor-associated factor 6 [K03175; EC 2.3.2.27]
  MAPKAPK5 (131811582): MAP kinase-activated protein kinase 5 isoform X1 [K04442; EC 2.7.11.1]
  131811594: cell division control protein 42 homolog [K04393]
  MAPK1 (131811758): mitogen-activated protein kinase 1 [K04371; EC 2.7.11.24]
  MAPK8IP1 (131811785): C-Jun-amino-terminal kinase-interacting protein 1 isoform X1 [K04434]
  TAOK3 (131811881): serine/threonine-protein kinase TAO3 [K04429; EC 2.7.11.1]
  TGFBR1 (131812377): TGF-beta receptor type-1 isoform X1 [K04674; EC 2.7.11.30]
  NTRK2 (131812441): BDNF/NT-3 growth factors receptor isoform X1 [K04360; EC 2.7.10.1]
  CACNA1B (131812571): voltage-dependent N-type calcium channel subunit alpha-1B isoform X1 [K04849]
  TRAF2 (131812685): TNF receptor-associated factor 2 isoform X1 [K03173; EC 2.3.2.27]
  PPP3R2 (131812695): calcineurin subunit B type 2 [K06268]
  GADD45G (131812894): growth arrest and DNA damage-inducible protein GADD45 gamma isoform X1 [K04402]
  TEK (131813238): angiopoietin-1 receptor isoform X1 [K05121; EC 2.7.10.1]
  FLT3 (131813814): receptor-type tyrosine-protein kinase FLT3 isoform X1 [K05092; EC 2.7.10.1]
  FGF9 (131813822): fibroblast growth factor 9 [K04358]
  FLT1 (131814136): vascular endothelial growth factor receptor 1 isoform X1 [K05096; EC 2.7.10.1]
  PLA2G4A (131814320): cytosolic phospholipase A2 isoform X1 [K16342; EC 3.1.1.4]
  PTPN7 (131814347): tyrosine-protein phosphatase non-receptor type 7 isoform X1 [K18019; EC 3.1.3.48]
  EFNA4 (131814357): ephrin-A4 [K05462]
  EFNA3 (131814358): ephrin-A3 isoform X1 [K05462]
  MAPKAPK2 (131814368): MAP kinase-activated protein kinase 2 isoform X1 [K04443; EC 2.7.11.1]
  CACNA1E (131814383): voltage-dependent R-type calcium channel subunit alpha-1E isoform X1 [K04852]
  VEGFB (131814601): vascular endothelial growth factor B isoform X1 [K16858]
  EFNA1 (131814647): ephrin-A1 [K05462]
  RPS6KA4 (131814724): ribosomal protein S6 kinase alpha-4 isoform X1 [K16510; EC 2.7.11.1]
  DUSP10 (131814827): dual specificity protein phosphatase 10 [K20216; EC 3.1.3.16, 3.1.3.48]
  MAP4K2 (131814875): mitogen-activated protein kinase kinase kinase kinase 2 [K04414; EC 2.7.11.1]
  NTRK1 (131814908): high affinity nerve growth factor receptor [K03176; EC 2.7.10.1]
  CACNA1S (131814910): voltage-dependent L-type calcium channel subunit alpha-1S isoform X1 [K04857]
  FASLG (131814928): tumor necrosis factor ligand superfamily member 6 [K04389]
  RASGRP2 (131814933): RAS guanyl-releasing protein 2 isoform X1 [K12361]
  AKT3 (131815063): RAC-gamma serine/threonine-protein kinase isoform X1 [K04456; EC 2.7.11.1]
  TGFB2 (131815106): transforming growth factor beta-2 proprotein isoform X1 [K13376]
  ELK4 (131815252): ETS domain-containing protein Elk-4 [K04376]
  MAP3K11 (131815534): mitogen-activated protein kinase kinase kinase 11 [K04419; EC 2.7.11.25]
  RELA (131815578): transcription factor p65 [K04735]
  MAP2K4 (131815673): dual specificity mitogen-activated protein kinase kinase 4 isoform X1 [K04430; EC 2.7.12.2]
  ARRB2 (131815763): beta-arrestin-2 [K04439]
  ERBB2 (131815770): receptor tyrosine-protein kinase erbB-2 [K05083; EC 2.7.10.1]
  TP53 (131815809): cellular tumor antigen p53 isoform X1 [K04451]
  MAPT (131815906): microtubule-associated protein tau isoform X1 [K04380]
  TAOK1 (131815913): serine/threonine-protein kinase TAO1 isoform X1 [K04429; EC 2.7.11.1]
  PRKCA (131815964): protein kinase C alpha type [K02677; EC 2.7.11.13]
  DUSP3 (131815968): dual specificity protein phosphatase 3 [K17614; EC 3.1.3.16, 3.1.3.48]
  MAP2K6 (131816040): dual specificity mitogen-activated protein kinase kinase 6 isoform X1 [K04433; EC 2.7.12.2]
  CRK (131816057): adapter molecule crk isoform X1 [K04438]
  MAP2K3 (131816095): dual specificity mitogen-activated protein kinase kinase 3 [K04432; EC 2.7.12.2]
  CACNA1G (131816125): voltage-dependent T-type calcium channel subunit alpha-1G isoform X1 [K04854]
  MAPK7 (131816173): mitogen-activated protein kinase 7 [K04464; EC 2.7.11.24]
  NF1 (131816348): neurofibromin isoform X1 [K08052]
  CACNB1 (131816414): voltage-dependent L-type calcium channel subunit beta-1 isoform X1 [K04862]
  NGFR (131816506): tumor necrosis factor receptor superfamily member 16 [K02583]
  CACNG4 (131816647): voltage-dependent calcium channel gamma-4 subunit [K04869]
  CACNG5 (131816664): voltage-dependent calcium channel gamma-5 subunit isoform X1 [K04870]
  GRB2 (131816784): growth factor receptor-bound protein 2 [K04364]
  RAC3 (131816825): ras-related C3 botulinum toxin substrate 3 isoform X1 [K07861]
  CACNG1 (131816846): voltage-dependent calcium channel gamma-1 subunit [K04866]
  MAP3K3 (131816910): mitogen-activated protein kinase kinase kinase 3 isoform X1 [K04421; EC 2.7.11.25]
  NLK (131817095): serine/threonine-protein kinase NLK [K04468; EC 2.7.11.24]
  MAP3K14 (131817097): mitogen-activated protein kinase kinase kinase 14 [K04466; EC 2.7.11.25]
  RRAS (131817465): ras-related protein R-Ras [K07829]
  PPP5C (131817468): serine/threonine-protein phosphatase 5 [K04460; EC 3.1.3.16]
  TGFB1 (131817494): transforming growth factor beta-1 proprotein isoform X1 [K13375]
  MAP3K10 (131817505): mitogen-activated protein kinase kinase kinase 10 [K04418; EC 2.7.11.25]
  AKT2 (131817507): RAC-beta serine/threonine-protein kinase isoform X1 [K04456; EC 2.7.11.1]
  IGF2 (131817663): insulin-like growth factor II isoform X1 [K13769]
  INS (131817733): insulin isoform X1 [K04526]
  RASGRP4 (131817764): RAS guanyl-releasing protein 4 isoform X1 [K12363]
  DUSP8 (131817821): dual specificity protein phosphatase 8 isoform X1 [K04459; EC 3.1.3.16, 3.1.3.48]
  MAP4K1 (131817859): mitogen-activated protein kinase kinase kinase kinase 1 [K04408; EC 2.7.11.1]
  TRADD (131817910): tumor necrosis factor receptor type 1-associated DEATH domain protein isoform X1 [K03171]
  RELB (131818105): transcription factor RelB isoform X1 [K09253]
  131818296: cyclic AMP-dependent transcription factor ATF-4-like [K04374]
  HRAS (131818337): GTPase HRas isoform X1 [K02833]
  FGF21 (131818352): fibroblast growth factor 21 [K22429]
  NTF4 (131818355): neurotrophin-4 [K12457]
  NFATC3 (131818512): nuclear factor of activated T-cells, cytoplasmic 3 isoform X1 [K17333]
  PRKCG (131818861): protein kinase C gamma type [K19663; EC 2.7.11.13]
  CACNG8 (131818890): voltage-dependent calcium channel gamma-8 subunit [K04873]
  CACNG7 (131818893): voltage-dependent calcium channel gamma-7 subunit [K04872]
  CACNG6 (131818897): voltage-dependent calcium channel gamma-6 subunit isoform X1 [K04871]
  FLT3LG (131818936): fms-related tyrosine kinase 3 ligand isoform X1 [K05454]
  GNA12 (131819299): guanine nucleotide-binding protein subunit alpha-12 isoform X1 [K04346]
  CACNA1H (131819432): voltage-dependent T-type calcium channel subunit alpha-1H isoform X1 [K04855]
  PDGFA (131819467): platelet-derived growth factor subunit A isoform X1 [K04359]
  PRKCB (131819600): protein kinase C beta type isoform X1 [K19662; EC 2.7.11.13]
  HSPB1 (131819699): heat shock protein beta-1 [K04455]
  RAC1 (131819826): ras-related C3 botulinum toxin substrate 1 isoform X1 [K04392]
  CACNG3 (131819909): voltage-dependent calcium channel gamma-3 subunit [K04868]
  MAPK8IP3 (131819954): C-Jun-amino-terminal kinase-interacting protein 3 isoform X1 [K04436]
  FGF5 (131819956): fibroblast growth factor 5 [K04358]
  TAOK2 (131820068): serine/threonine-protein kinase TAO2 isoform X1 [K04429; EC 2.7.11.1]
  MAPK3 (131820131): mitogen-activated protein kinase 3 [K04371; EC 2.7.11.24]
  ANGPT2 (131820333): angiopoietin-2 isoform X1 [K05466]
  VEGFC (131820340): vascular endothelial growth factor C [K05449]
  IKBKB (131820342): inhibitor of nuclear factor kappa-B kinase subunit beta isoform X1 [K07209; EC 2.7.11.10]
  CASP3 (131820467): caspase-3 [K02187; EC 3.4.22.56]
  DUSP4 (131820545): dual specificity protein phosphatase 4 [K04459; EC 3.1.3.16, 3.1.3.48]
  FGF20 (131820615): fibroblast growth factor 20 [K04358]
  FGFR1 (131820646): fibroblast growth factor receptor 1 isoform X1 [K04362; EC 2.7.10.1]
  FLNA (131820782): filamin-A isoform X1 [K04437]
  IRAK1 (131820794): interleukin-1 receptor-associated kinase 1 isoform X1 [K04730; EC 2.7.11.1]
  ELK1 (131820861): ETS domain-containing protein Elk-1 [K04375]
  CACNA1F (131821118): voltage-dependent L-type calcium channel subunit alpha-1F isoform X1 [K04853]
  ARAF (131821130): serine/threonine-protein kinase A-Raf isoform X1 [K08845; EC 2.7.11.1]
  RPS6KA6 (131821223): ribosomal protein S6 kinase alpha-6 isoform X1 [K04373; EC 2.7.11.1]
  FGF16 (131821509): fibroblast growth factor 16 [K04358]
  VEGFD (131821520): vascular endothelial growth factor D [K05449]
  DUSP9 (131821842): dual specificity protein phosphatase 9 [K18498; EC 3.1.3.16, 3.1.3.48]
  IKBKG (131822182): NF-kappa-B essential modulator isoform X1 [K07210]
  RPS6KA3 (131822216): ribosomal protein S6 kinase alpha-3 isoform X1 [K04373; EC 2.7.11.1]
  FGF19 (131822739): fibroblast growth factor 19 [K22603]
  FGF4 (131822740): fibroblast growth factor 4 [K04358]
  FGF3 (131822741): fibroblast growth factor 3 [K04358]
  AREG (131823103): amphiregulin [K09782]
  EREG (131823121): proepiregulin [K09784]
  FGF22 (131823154): fibroblast growth factor 22 isoform X1 [K04358]
  EFNA2 (131823190): ephrin-A2 [K05462]
  MKNK2 (131823229): MAP kinase-interacting serine/threonine-protein kinase 2 isoform X1 [K04372; EC 2.7.11.1]
  GADD45B (131823251): growth arrest and DNA damage-inducible protein GADD45 beta [K04402]
  MAP2K2 (131823312): dual specificity mitogen-activated protein kinase kinase 2 [K04369; EC 2.7.12.2]
  NRTN (131823361): neurturin [K25414]
  PSPN (131823388): persephin [K25416]
  MAP2K7 (131823426): dual specificity mitogen-activated protein kinase kinase 7 isoform X1 [K04431; EC 2.7.12.2]
  INSR (131823456): insulin receptor isoform X1 [K04527; EC 2.7.10.1]
  ECSIT (131823562): evolutionarily conserved signaling intermediate in Toll pathway, mitochondrial isoform X1 [K04405]
  GNG14 (131823580): putative guanine nucleotide-binding protein G(I)/G(S)/G(O) subunit gamma-14 [K04347]
  CACNA1A (131823608): voltage-dependent P/Q-type calcium channel subunit alpha-1A isoform X1 [K04344]
  PRKACA (131823635): cAMP-dependent protein kinase catalytic subunit alpha isoform X1 [K04345; EC 2.7.11.11]
  JUND (131823762): transcription factor JunD [K04449]
  CACNA2D2 (131823959): voltage-dependent calcium channel subunit alpha-2/delta-2 isoform X1 [K04859]
  MAPKAPK3 (131823979): MAP kinase-activated protein kinase 3 [K04444; EC 2.7.11.1]
  DUSP7 (131823995): dual specificity protein phosphatase 7 [K04459; EC 3.1.3.16, 3.1.3.48]
  KDR (131824009): vascular endothelial growth factor receptor 2 isoform X1 [K05098; EC 2.7.10.1]
  KIT (131824017): mast/stem cell growth factor receptor Kit isoform X1 [K05091; EC 2.7.10.1]
  PDGFRA (131824031): platelet-derived growth factor receptor alpha [K04363; EC 2.7.10.1]
  CACNA1D (131824037): voltage-dependent L-type calcium channel subunit alpha-1D isoform X1 [K04851]
  CACNA2D3 (131824046): voltage-dependent calcium channel subunit alpha-2/delta-3 [K04860]
  RAF1 (131824239): RAF proto-oncogene serine/threonine-protein kinase isoform X1 [K04366; EC 2.7.11.1]
  MYD88 (131824370): myeloid differentiation primary response protein MyD88 isoform X1 [K04729]
  TGFBR2 (131824456): TGF-beta receptor type-2 isoform X1 [K04388; EC 2.7.11.30]
  MRAS (131824584): ras-related protein M-Ras isoform X1 [K07831]
  PAK2 (131824683): serine/threonine-protein kinase PAK 2 isoform X1 [K04410; EC 2.7.11.1]
  IL1RAP (131824725): interleukin-1 receptor accessory protein isoform X1 [K04723]
  MAP3K13 (131824772): mitogen-activated protein kinase kinase kinase 13 [K04422; EC 2.7.11.25]
  MECOM (131824888): histone-lysine N-methyltransferase MECOM isoform X1 [K04462; EC 2.1.1.367]
  RASA2 (131825063): ras GTPase-activating protein 2 isoform X1 [K08053]
  MYC (131826401): myc proto-oncogene protein [K04377]
  ANGPT1 (131826503): angiopoietin-1 isoform X1 [K05465]
  STK3 (131826559): serine/threonine-protein kinase 3 [K04412]
  MAP3K2 (131826895): mitogen-activated protein kinase kinase kinase 2 [K04420; EC 2.7.11.25]
  ATF2 (131827068): cyclic AMP-dependent transcription factor ATF-2 isoform X1 [K04450]
  MAP3K20 (131827086): mitogen-activated protein kinase kinase kinase 20 isoform X1 [K04424; EC 2.7.11.25]
  FGFR3 (131827098): fibroblast growth factor receptor 3 isoform X1 [K05094; EC 2.7.10.1]
  CACNB4 (131827214): voltage-dependent L-type calcium channel subunit beta-4 isoform X1 [K04865]
  ERBB4 (131827495): receptor tyrosine-protein kinase erbB-4 [K05085; EC 2.7.10.1]
  FGF2 (131828225): LOW QUALITY PROTEIN: fibroblast growth factor 2 [K18497]
  NFKB2 (131828505): nuclear factor NF-kappa-B p100 subunit [K04469]
  CHUK (131828549): inhibitor of nuclear factor kappa-B kinase subunit alpha isoform X1 [K04467; EC 2.7.11.10]
  RET (131828679): proto-oncogene tyrosine-protein kinase receptor Ret [K05126; EC 2.7.10.1]
  MAPK8 (131828723): mitogen-activated protein kinase 8 isoform X1 [K04440; EC 2.7.11.24]
  PPP3CB (131828824): serine/threonine-protein phosphatase 2B catalytic subunit beta isoform isoform X1 [K04348; EC 3.1.3.16]
  MAP3K21 (131829075): mitogen-activated protein kinase kinase kinase 21 isoform X1 [K17534; EC 2.7.11.25]
  EGFR (131829150): epidermal growth factor receptor isoform X1 [K04361; EC 2.7.10.1]
  HGF (131829310): hepatocyte growth factor isoform X1 [K05460]
  CACNA2D1 (131829312): voltage-dependent calcium channel subunit alpha-2/delta-1 isoform X1 [K04858]
  EGF (131829316): pro-epidermal growth factor [K04357]
  MET (131829655): hepatocyte growth factor receptor isoform X1 [K05099; EC 2.7.10.1]
  BRAF (131829849): serine/threonine-protein kinase B-raf isoform X1 [K04365; EC 2.7.11.1]
  NFKB1 (131829855): nuclear factor NF-kappa-B p105 subunit isoform X1 [K02580]
  PPP3CA (131829901): protein phosphatase 3 catalytic subunit alpha isoform X1 [K04348; EC 3.1.3.16]
  LAMTOR3 (131829990): ragulator complex protein LAMTOR3 [K04370]
  FAS (131830067): tumor necrosis factor receptor superfamily member 6 [K04390]
  FGF8 (131830281): fibroblast growth factor 8 [K04358]
  FGFR2 (131830605): fibroblast growth factor receptor 2 isoform X1 [K05093; EC 2.7.10.1]
  DUSP5 (131830702): dual specificity protein phosphatase 5 [K04459; EC 3.1.3.16, 3.1.3.48]
  MAPK10 (131831160): mitogen-activated protein kinase 10 isoform X1 [K04440; EC 2.7.11.24]
  GDNF (131831673): glial cell line-derived neurotrophic factor isoform X1 [K05452]
  PDGFC (131831691): platelet-derived growth factor C isoform X1 [K05450]
  FGF10 (131831722): fibroblast growth factor 10 [K04358]
  CSF1R (131831759): macrophage colony-stimulating factor 1 receptor [K05090; EC 2.7.10.1]
  PDGFRB (131831763): platelet-derived growth factor receptor beta isoform X1 [K05089; EC 2.7.10.1]
  RAPGEF2 (131831843): rap guanine nucleotide exchange factor 2 isoform X1 [K08018]
  FGF18 (131831909): fibroblast growth factor 18 [K04358]
  DUSP1 (131831918): dual specificity protein phosphatase 1 [K21278; EC 3.1.3.16, 3.1.3.48]
  FGFR4 (131831964): fibroblast growth factor receptor 4 isoform X1 [K05095; EC 2.7.10.1]
  131832001: heat shock cognate 71 kDa protein-like [K03283]
  CD14 (131832147): monocyte differentiation antigen CD14 [K04391]
  FGF1 (131832196): fibroblast growth factor 1 isoform X1 [K18496]
  MAP3K1 (131832249): mitogen-activated protein kinase kinase kinase 1 isoform X1 [K04416; EC 2.7.11.25]
  RASGRF2 (131832412): ras-specific guanine nucleotide-releasing factor 2 isoform X1 [K12326]
  RASA1 (131832433): ras GTPase-activating protein 1 [K04352]
  MEF2C (131832443): myocyte-specific enhancer factor 2C isoform X1 [K04454]
  EFNA5 (131832511): ephrin-A5 isoform X1 [K05462]
  MAPK9 (131832665): mitogen-activated protein kinase 9 isoform X1 [K04440; EC 2.7.11.24]
  FLT4 (131832669): vascular endothelial growth factor receptor 3 isoform X1 [K05097; EC 2.7.10.1]
  131833155: cell division control protein 42 homolog [K04393]
  RPS6KA2 (131833369): ribosomal protein S6 kinase alpha-2 isoform X1 [K04373; EC 2.7.11.1]
  MAP3K4 (131833393): mitogen-activated protein kinase kinase kinase 4 isoform X1 [K04428; EC 2.7.11.25]
  MAP3K7 (131833596): mitogen-activated protein kinase kinase kinase 7 isoform X1 [K04427; EC 2.7.11.25]
  TAB2 (131833695): TGF-beta-activated kinase 1 and MAP3K7-binding protein 2 isoform X1 [K04404]
  MAP3K5 (131833762): mitogen-activated protein kinase kinase kinase 5 [K04426; EC 2.7.11.25]
  131833881: heat shock cognate 71 kDa protein-like [K03283]
  SRF (131833998): serum response factor [K04378]
  PPP3CC (131834170): serine/threonine-protein phosphatase 2B catalytic subunit gamma isoform isoform X1 [K04348; EC 3.1.3.16]
  MAPK13 (131834189): mitogen-activated protein kinase 13 isoform X1 [K04441; EC 2.7.11.24]
  MAPK14 (131834191): mitogen-activated protein kinase 14 isoform X1 [K04441; EC 2.7.11.24]
  DAXX (131834240): death domain-associated protein 6 isoform X1 [K02308]
  FGF17 (131834291): fibroblast growth factor 17 [K04358]
  131834338: heat shock 70 kDa protein 1-like [K03283]
  131834339: heat shock 70 kDa protein 1 [K03283]
  131834340: heat shock 70 kDa protein 1-like [K03283]
  TNF (131834372): tumor necrosis factor isoform X1 [K03156]
  VEGFA (131834629): vascular endothelial growth factor A, long form [K05448]
  PDGFD (131834784): platelet-derived growth factor D isoform X1 [K05450]
  RASGRF1 (131835485): ras-specific guanine nucleotide-releasing factor 1 isoform X1 [K04349]
  IGF1R (131835676): insulin-like growth factor 1 receptor [K05087; EC 2.7.10.1]
  MAP2K1 (131835957): dual specificity mitogen-activated protein kinase kinase 1 isoform X1 [K04368; EC 2.7.12.2]
  MAP2K5 (131835971): dual specificity mitogen-activated protein kinase kinase 5 isoform X1 [K04463; EC 2.7.12.2]
  RASGRP1 (131836093): RAS guanyl-releasing protein 1 isoform X1 [K04350]
  PLA2G4B (131836152): cytosolic phospholipase A2 beta [K16342; EC 3.1.1.4]
  PLA2G4E (131836157): cytosolic phospholipase A2 epsilon isoform X1 [K16342; EC 3.1.1.4]
  PLA2G4D (131836158): cytosolic phospholipase A2 delta [K16342; EC 3.1.1.4]
  PLA2G4F (131836160): cytosolic phospholipase A2 zeta [K16342; EC 3.1.1.4]
  FGF7 (131836265): fibroblast growth factor 7 isoform X1 [K04358]
  SOS2 (131836536): son of sevenless homolog 2 isoform X1 [K03099]
  PPM1A (131836639): protein phosphatase 1A isoform X1 [K04457; EC 3.1.3.16]
  MAX (131836691): protein max isoform X1 [K04453]
  RPS6KA5 (131836765): ribosomal protein S6 kinase alpha-5 isoform X1 [K04445; EC 2.7.11.1]
  TGFB3 (131836852): transforming growth factor beta-3 proprotein [K13377]
  FOS (131836857): protein c-Fos [K04379]
  PGF (131836866): placenta growth factor isoform X1 [K16859]
  MAP3K9 (131836919): mitogen-activated protein kinase kinase kinase 9 [K04417; EC 2.7.11.25]
  AKT1 (131837056): RAC-alpha serine/threonine-protein kinase [K04456; EC 2.7.11.1]
  HSPA8 (131837691): heat shock cognate 71 kDa protein [K03283]
  131838003: guanine nucleotide-binding protein G(I)/G(S)/G(O) subunit gamma-12-like [K04347]
  MAP3K8 (131838106): mitogen-activated protein kinase kinase kinase 8 isoform X1 [K04415; EC 2.7.11.25]
  CACNB2 (131838211): voltage-dependent L-type calcium channel subunit beta-2 isoform X1 [K04863]
  CACNA1C (131838359): voltage-dependent L-type calcium channel subunit alpha-1C isoform X1 [K04850]
  FGF23 (131838416): fibroblast growth factor 23 [K22428]
  NTF3 (131838426): neurotrophin-3 [K04356]
  TNFRSF1A (131838434): tumor necrosis factor receptor superfamily member 1A [K03158]
  DDIT3 (131838557): DNA damage-inducible transcript 3 protein [K04452]
  ERBB3 (131838613): receptor tyrosine-protein kinase erbB-3 [K05084; EC 2.7.10.1]
  MAP3K12 (131838686): mitogen-activated protein kinase kinase kinase 12 isoform X1 [K04423; EC 2.7.11.25]
  NR4A1 (131838743): nuclear receptor subfamily 4 group A member 1 [K04465]
  CACNB3 (131838819): voltage-dependent L-type calcium channel subunit beta-3 isoform X1 [K04864]
  IRAK4 (131838863): interleukin-1 receptor-associated kinase 4 isoform X1 [K04733; EC 2.7.11.1]
  KRAS (131838926): GTPase KRas isoform X1 [K07827]
  131838931: LOW QUALITY PROTEIN: nuclear factor of activated T-cells, cytoplasmic 3-like [K17333]
  DUSP16 (131839029): dual specificity protein phosphatase 16 isoform X1 [K04459; EC 3.1.3.16, 3.1.3.48]
  RAP1B (131839131): ras-related protein Rap-1b [K07836]
  PTPRR (131839161): receptor-type tyrosine-protein phosphatase R isoform X1 [K04458; EC 3.1.3.48]
  KITLG (131839236): kit ligand isoform X1 [K05461]
  DUSP6 (131839239): dual specificity protein phosphatase 6 [K21946; EC 3.1.3.16, 3.1.3.48]
  IGF1 (131839335): insulin-like growth factor I isoform X1 [K05459]
  CACNG2 (131839423): voltage-dependent calcium channel gamma-2 subunit [K04867]
  RAC2 (131839444): ras-related C3 botulinum toxin substrate 2 isoform X1 [K07860]
  PDGFB (131839489): platelet-derived growth factor subunit B isoform X1 [K17386]
  TAB1 (131839494): TGF-beta-activated kinase 1 and MAP3K7-binding protein 1 isoform X1 [K04403]
  ATF4 (131839499): cyclic AMP-dependent transcription factor ATF-4 [K04374]
  CACNA1I (131839502): voltage-dependent T-type calcium channel subunit alpha-1I [K04856]
  MAPK12 (131839655): mitogen-activated protein kinase 12 isoform X1 [K04441; EC 2.7.11.24]
  MAPK11 (131839656): mitogen-activated protein kinase 11 [K04441; EC 2.7.11.24]
  MAPK8IP2 (131839672): C-Jun-amino-terminal kinase-interacting protein 2 [K04435]
  CACNA2D4 (131839695): voltage-dependent calcium channel subunit alpha-2/delta-4 [K04861]
  FGF6 (131839915): fibroblast growth factor 6 [K04358]
  TGFA (131840269): protransforming growth factor alpha [K08774]
  PAK1 (131840354): serine/threonine-protein kinase PAK 1 [K04409; EC 2.7.11.1]
  IL1B (131840429): interleukin-1 beta [K04519]
  IL1A (131840430): interleukin-1 alpha [K04383]
  DUSP2 (131840467): dual specificity protein phosphatase 2 [K04459; EC 3.1.3.16, 3.1.3.48]
  MAP4K3 (131840495): mitogen-activated protein kinase kinase kinase kinase 3 isoform X1 [K04406; EC 2.7.11.1]
  SOS1 (131840500): son of sevenless homolog 1 isoform X1 [K03099]
  RASGRP3 (131840530): ras guanyl-releasing protein 3 isoform X1 [K12362]
  ARRB1 (131840630): beta-arrestin-1 isoform X1 [K04439]

## Compounds on the reference map, across all species
Calcium cation; Diacylglycerol; Lipopolysaccharide; 3',5'-Cyclic AMP; D-myo-Inositol 1,4,5-trisphosphate

Name of this pathway: MAPK signaling pathway - Mustela lutreola (European mink)
KEGG pathway mlk04010
Class: Environmental Information Processing > Signal transduction

The mitogen-activated protein kinase (MAPK) cascade is a highly conserved module that is involved in various cellular functions, including cell proliferation, differentiation and migration. Mammals express at least four distinctly regulated groups of MAPKs, extracellular signal-related kinases (ERK)-1/2, Jun amino-terminal kinases (JNK1/2/3), p38 proteins (p38alpha/beta/gamma/delta) and ERK5, that are activated by specific MAPKKs: MEK1/2 for ERK1/2, MKK3/6 for the p38, MKK4/7 (JNKK1/2) for the JNKs, and MEK5 for ERK5. Each MAPKK, however, can be activated by more than one MAPKKK, increasing the complexity and diversity of MAPK signalling. Presumably each MAPKKK confers responsiveness to distinct stimuli. For example, activation of ERK1/2 by growth factors depends on the MAPKKK c-Raf, but other MAPKKKs may activate ERK1/2 in response to pro-inflammatory stimuli.

## Related pathways
  Phosphatidylinositol signaling system; Cell cycle; p53 signaling pathway; Apoptosis; Wnt signaling pathway; TNF signaling pathway
